Glycolate biosynthesis in Shewanella benthica KT99

Class: Organic acid metabolism. Proteins placed by automatic annotation (unreviewed entries).

Sub-pathway: glycolate from 2-phosphoglycolate
Step 1 of 1: phosphoglycolate phosphatase (EC 3.1.3.18). Genes: KT99_07339 (A9EJL9)
  2-phosphoglycolate + H2O = glycolate + phosphate [RHEA:14369]
